Pyridoxine 5'-phosphate biosynthesis in Methylobacterium terricola

Class: Cofactor biosynthesis. Proteins placed by automatic annotation (unreviewed entries).

Sub-pathway: pyridoxine 5'-phosphate from D-erythrose 4-phosphate
Step 4 of 5: 4-hydroxythreonine-4-phosphate dehydrogenase (EC 1.1.1.262). Genes: pdxA (FF100_22560, A0A5C4LD22)
  4-(phosphooxy)-L-threonine + NAD(+) = 3-amino-2-oxopropyl phosphate + CO2 + NADH [RHEA:32275]
Step 5 of 5: pyridoxine 5'-phosphate synthase (EC 2.6.99.2). Genes: pdxJ (FF100_02260, A0A5C4LQM6)
  3-amino-2-oxopropyl phosphate + 1-deoxy-D-xylulose 5-phosphate = pyridoxine 5'-phosphate + phosphate + 2 H2O + H(+) [RHEA:15265]
